MapMan bin: Protein biosynthesis > ribosome biogenesis > small ribosomal subunit (SSU) > SSU proteome
Species: Capsicum annuum
Database: MapMan bin assignment (PLAZA 5.0)
Identifier: 17.1.3.1
Parent bin: Protein biosynthesis > ribosome biogenesis > small ribosomal subunit (SSU)
Child terms with annotated genes: Protein biosynthesis > ribosome biogenesis > small ribosomal subunit (SSU) > SSU proteome > component RPSa (2); Protein biosynthesis > ribosome biogenesis > small ribosomal subunit (SSU) > SSU proteome > component RPS9 (2); Protein biosynthesis > ribosome biogenesis > small ribosomal subunit (SSU) > SSU proteome > component RPS10 (2); Protein biosynthesis > ribosome biogenesis > small ribosomal subunit (SSU) > SSU proteome > component RPS11 (4); Protein biosynthesis > ribosome biogenesis > small ribosomal subunit (SSU) > SSU proteome > component RPS12 (3); Protein biosynthesis > ribosome biogenesis > small ribosomal subunit (SSU) > SSU proteome > component RPS13 (1); Protein biosynthesis > ribosome biogenesis > small ribosomal subunit (SSU) > SSU proteome > component RPS14 (2); Protein biosynthesis > ribosome biogenesis > small ribosomal subunit (SSU) > SSU proteome > component RPS15 (2); Protein biosynthesis > ribosome biogenesis > small ribosomal subunit (SSU) > SSU proteome > component RPS15a (5); Protein biosynthesis > ribosome biogenesis > small ribosomal subunit (SSU) > SSU proteome > component RPS16 (4); Protein biosynthesis > ribosome biogenesis > small ribosomal subunit (SSU) > SSU proteome > component RPS17 (2); Protein biosynthesis > ribosome biogenesis > small ribosomal subunit (SSU) > SSU proteome > component RPS2 (3); Protein biosynthesis > ribosome biogenesis > small ribosomal subunit (SSU) > SSU proteome > component RPS19 (1); Protein biosynthesis > ribosome biogenesis > small ribosomal subunit (SSU) > SSU proteome > component RPS20 (2); Protein biosynthesis > ribosome biogenesis > small ribosomal subunit (SSU) > SSU proteome > component RPS21 (4); Protein biosynthesis > ribosome biogenesis > small ribosomal subunit (SSU) > SSU proteome > component RPS23 (4); Protein biosynthesis > ribosome biogenesis > small ribosomal subunit (SSU) > SSU proteome > component RPS24 (4); Protein biosynthesis > ribosome biogenesis > small ribosomal subunit (SSU) > SSU proteome > component RPS25 (4); Protein biosynthesis > ribosome biogenesis > small ribosomal subunit (SSU) > SSU proteome > component RPS26 (2); Protein biosynthesis > ribosome biogenesis > small ribosomal subunit (SSU) > SSU proteome > component RPS27 (1); Protein biosynthesis > ribosome biogenesis > small ribosomal subunit (SSU) > SSU proteome > component RPS27a (3); Protein biosynthesis > ribosome biogenesis > small ribosomal subunit (SSU) > SSU proteome > component RPS3 (1); Protein biosynthesis > ribosome biogenesis > small ribosomal subunit (SSU) > SSU proteome > component RPS28 (3); Protein biosynthesis > ribosome biogenesis > small ribosomal subunit (SSU) > SSU proteome > component RPS30 (1); Protein biosynthesis > ribosome biogenesis > small ribosomal subunit (SSU) > SSU proteome > associated component RACK1 (2); Protein biosynthesis > ribosome biogenesis > small ribosomal subunit (SSU) > SSU proteome > component RPS3a (1); Protein biosynthesis > ribosome biogenesis > small ribosomal subunit (SSU) > SSU proteome > component RPS4 (4); Protein biosynthesis > ribosome biogenesis > small ribosomal subunit (SSU) > SSU proteome > component RPS5 (1); Protein biosynthesis > ribosome biogenesis > small ribosomal subunit (SSU) > SSU proteome > component RPS6 (4); Protein biosynthesis > ribosome biogenesis > small ribosomal subunit (SSU) > SSU proteome > component RPS7 (2); Protein biosynthesis > ribosome biogenesis > small ribosomal subunit (SSU) > SSU proteome > component RPS8 (4)

Protein biosynthesis > ribosome biogenesis > small ribosomal subunit (SSU) > SSU proteome > component RPSa (2):
- CAN.G861.9
- CAN.G65.59

Protein biosynthesis > ribosome biogenesis > small ribosomal subunit (SSU) > SSU proteome > component RPS9 (2):
CAN.G1207.11, CAN.G150.3

Protein biosynthesis > ribosome biogenesis > small ribosomal subunit (SSU) > SSU proteome > component RPS10 (2):
- CAN.G1459.7
- CAN.G566.50

Protein biosynthesis > ribosome biogenesis > small ribosomal subunit (SSU) > SSU proteome > component RPS11 (4):
CAN.G2071.6, CAN.G492.70, CAN.G2071.2, CAN.G311.5

Protein biosynthesis > ribosome biogenesis > small ribosomal subunit (SSU) > SSU proteome > component RPS12 (3):
- CAN.G1060.3
- CAN.G47.10
- CAN.G798.42

Protein biosynthesis > ribosome biogenesis > small ribosomal subunit (SSU) > SSU proteome > component RPS13 (1):
CAN.G72.6

Protein biosynthesis > ribosome biogenesis > small ribosomal subunit (SSU) > SSU proteome > component RPS14 (2):
CAN.G397.80, CAN.G1069.9

Protein biosynthesis > ribosome biogenesis > small ribosomal subunit (SSU) > SSU proteome > component RPS15 (2):
- CAN.G251.10
- CAN.G410.32

Protein biosynthesis > ribosome biogenesis > small ribosomal subunit (SSU) > SSU proteome > component RPS15a (5):
- CAN.G405.9
- CAN.G1606.1
- CAN.G1668.8
- CAN.G319.14
- CAN.G357.11

Protein biosynthesis > ribosome biogenesis > small ribosomal subunit (SSU) > SSU proteome > component RPS16 (4):
CAN.G12.29, CAN.G1249.10, CAN.G179.9, CAN.G615.1

Protein biosynthesis > ribosome biogenesis > small ribosomal subunit (SSU) > SSU proteome > component RPS17 (2):
CAN.G143.12, CAN.G1433.20

Protein biosynthesis > ribosome biogenesis > small ribosomal subunit (SSU) > SSU proteome > component RPS2 (3):
CAN.G1040.5, CAN.G1040.6, CAN.G46.25

Protein biosynthesis > ribosome biogenesis > small ribosomal subunit (SSU) > SSU proteome > component RPS19 (1):
CAN.G479.21

Protein biosynthesis > ribosome biogenesis > small ribosomal subunit (SSU) > SSU proteome > component RPS20 (2):
- CAN.G134.17
- CAN.G134.26

Protein biosynthesis > ribosome biogenesis > small ribosomal subunit (SSU) > SSU proteome > component RPS21 (4):
- CAN.G129.26
- CAN.G1323.1
- CAN.G1538.7
- CAN.G788.2

Protein biosynthesis > ribosome biogenesis > small ribosomal subunit (SSU) > SSU proteome > component RPS23 (4):
- CAN.G915.8
- CAN.G933.7
- CAN.G608.10
- CAN.G1171.2

Protein biosynthesis > ribosome biogenesis > small ribosomal subunit (SSU) > SSU proteome > component RPS24 (4):
CAN.G134.171 CAN.G1549.8 CAN.G3.8 CAN.G731.4

Protein biosynthesis > ribosome biogenesis > small ribosomal subunit (SSU) > SSU proteome > component RPS25 (4):
CAN.G1153.7, CAN.G1352.1, CAN.G179.48, CAN.G79.41

Protein biosynthesis > ribosome biogenesis > small ribosomal subunit (SSU) > SSU proteome > component RPS26 (2):
- CAN.G419.10
- CAN.G181.10

Protein biosynthesis > ribosome biogenesis > small ribosomal subunit (SSU) > SSU proteome > component RPS27 (1):
CAN.G624.5

Protein biosynthesis > ribosome biogenesis > small ribosomal subunit (SSU) > SSU proteome > component RPS27a (3):
CAN.G100.26, CAN.G484.90, CAN.G484.82

Protein biosynthesis > ribosome biogenesis > small ribosomal subunit (SSU) > SSU proteome > component RPS3 (1):
CAN.G88.10

Protein biosynthesis > ribosome biogenesis > small ribosomal subunit (SSU) > SSU proteome > component RPS28 (3):
- CAN.G960.42
- CAN.G960.41
- CAN.G128.59

Protein biosynthesis > ribosome biogenesis > small ribosomal subunit (SSU) > SSU proteome > component RPS30 (1):
- CAN.G726.3

Protein biosynthesis > ribosome biogenesis > small ribosomal subunit (SSU) > SSU proteome > associated component RACK1 (2):
- CAN.G1129.30
- CAN.G423.20

Protein biosynthesis > ribosome biogenesis > small ribosomal subunit (SSU) > SSU proteome > component RPS3a (1):
- CAN.G637.45

Protein biosynthesis > ribosome biogenesis > small ribosomal subunit (SSU) > SSU proteome > component RPS4 (4):
CAN.G660.33, CAN.G741.3, CAN.G741.41, CAN.G741.42

Protein biosynthesis > ribosome biogenesis > small ribosomal subunit (SSU) > SSU proteome > component RPS5 (1):
CAN.G960.43

Protein biosynthesis > ribosome biogenesis > small ribosomal subunit (SSU) > SSU proteome > component RPS6 (4):
CAN.G480.20, CAN.G592.3, CAN.G940.8, CAN.G947.16

Protein biosynthesis > ribosome biogenesis > small ribosomal subunit (SSU) > SSU proteome > component RPS7 (2):
- CAN.G1425.11
- CAN.G423.13

Protein biosynthesis > ribosome biogenesis > small ribosomal subunit (SSU) > SSU proteome > component RPS8 (4):
CAN.G181.31, CAN.G337.37, CAN.G492.29, CAN.G874.20
